NAD Metabolism in Oceanobacter kriegii DSM 6294
Subsystem of EMBL GEMs Oceanobacter kriegii DSM 6294, a genome-scale metabolic model of Oceanobacter kriegii DSM 6294. It holds 4 reactions and 3 genes.
The model file names no subsystems; reactions are grouped by the subsystem or pathway that their identifiers have in BiGG, VMH, KEGG or MetaCyc, so a group may be only a fragment of its pathway.

- ATP + Deamino-NAD+ + L-Glutamine + H2O → AMP + L-Glutamate + H+ + NAD+ + Diphosphate in the cytosol. Nicotinate-mononucleotide adenylyltransferase (EC 6.3.5.1), encoded by WP_028293423.1 or WP_051219635.1.
- H2O + NMN → Phosphate + N Ribosylnicotinamide C11H15N2O5 in the cytosol. Nicotinamide ribonucleotide phosphohydrolase (EC 3.1.3.5), encoded by WP_028292547.1.
- ATP + Nicotinate D-ribonucleoside → ADP + H+ + Nicotinate D-ribonucleotide in the cytosol. Nicotinate D-ribonucleotide synthase (ATP) (EC 2.7.1.173), encoded by WP_028292547.1.
- H2O + Nicotinate D-ribonucleotide → Phosphate + Nicotinate D-ribonucleoside in the cytosol. 5'-nucleotidase (EC 3.1.3.5), no gene assigned.